alendronate pharmacodynamics pathway
Chlorocebus sabaeus, Rat Genome Database Pathway Ontology annotations

The pathway of alendronate-target interaction and of the biochemical or physiological responses to drug. Alendronate is a nitrogenous bisphosphonate drug used to treat bone diseases. Genetic variations can cause differences in the response of the organism to the drug.

Identifier: PW:0002174
Parent terms: is a nitrogenous bisphosphonate pharmacodynamics pathway; is a alendronate drug pathway
Evidence codes: ISO sequence orthology

Genes annotated directly: ISO from SMPDB (22):
ACAT2 CYP51A1 DHCR24 EBP FDFT1 FDPS GGPS1 HMGCR HMGCS1 HSD17B7 IDI1 LIPA LSS MSMO1 MVD MVK NSDHL PMVK SC5D SOAT1 SQLE TM7SF2
